# RNA processing > organelle machinery > RNA modification > C-to-U RNA editing > PPR-type RNA editing factor activities > RNA editing factor (CRR28)

Organism: Setaria italica
Source: MapMan bin assignment (PLAZA 5.0)

Genes assigned to this bin (1):
- Seita.2G068700

Identifier: 16.11.3.3.4.46
Parent bin: RNA processing > organelle machinery > RNA modification > C-to-U RNA editing > PPR-type RNA editing factor activities
